Organism: Bos taurus

Inferred computationally, by protein orthology, from the curated human pathway; names of forms and residue numbers follow that pathway's proteins.

Steps, following the curated links (steps without a link are placed after those that make their inputs), forming a cycle whose starting point here is arbitrary:

Reaction 1: SLC25A1 exchanges CIT and MAL
Equation: MAL [cytosol] + Citrate [mitochondrial matrix] → Citrate [cytosol] + MAL [mitochondrial matrix]
Catalyst: SLC25A1 [mitochondrial inner membrane], tricarboxylic acid transmembrane transporter activity (active unit: SLC25A1)
Where:
  MAL = (S)-malate(2-)
  SLC25A1 = any of SLC25A1
Evidence (PubMed): 35842872, 26870663, 37209873, 19787704, 23393310, 37051670, 29031613
Follows, from another pathway: CS acetylates OA to citrate
Leads to: step 4, step 2
Leads on, in another pathway, to: ACLY tetramer transforms CIT to Ac-CoA

Reaction 2: SLC25A10 mediates exchange of malate and phosphate
Equation: Pi [cytosol] + MAL [mitochondrial matrix] → MAL [cytosol] + Pi [mitochondrial matrix]
Catalyst: SLC25A10 [mitochondrial inner membrane], dicarboxylic acid transmembrane transporter activity
Evidence (PubMed): 29211846, 10585886
Follows, from another pathway: fumarate + H2O => (S)-malate
Leads to: step 3, step 1
Leads on, in another pathway, to: ME1 tetramer decarboxylates MAL to PYR

Reaction 3: (S)-malate(in) + sulfate(out) = (S)-malate(out) + sulfate(in)
Equation: MAL [cytosol] + SO4(2-) [mitochondrial matrix] → SO4(2-) [cytosol] + MAL [mitochondrial matrix]
Catalyst: SLC25A10 [mitochondrial inner membrane], dicarboxylic acid transmembrane transporter activity
Where:
  SO4(2-) = sulfate
Evidence (PubMed): 4441366, 10585886
Follows, from another pathway: Sulfite is oxidized to sulfate
Leads to: step 4, step 2

Reaction 4: (S)-malate(in) + 2-oxoglutarate(out) => (S)-malate(out) + 2-oxoglutarate(in)
Equation: 2OG [cytosol] + MAL [mitochondrial matrix] → MAL [cytosol] + 2OG [mitochondrial matrix]
Catalyst: SLC25A11 homodimer [mitochondrial inner membrane], oxoglutarate:malate antiporter activity
Where:
  2OG = 2-oxoglutarate(2-)
  SLC25A11 homodimer = complex of 2 SLC25A11
Evidence (PubMed): 16920706, 8597574, 4687397
Leads to: step 3, step 1
Leads on, in another pathway, to: ME1 tetramer decarboxylates MAL to PYR

Reaction 5: SLC25A1 may exchange mitochondrial PEP for cytosolic anion
Equation: organic anion [cytosol] + PEP [mitochondrial matrix] → PEP [cytosol] + organic anion [mitochondrial matrix]
Catalyst: SLC25A1 [mitochondrial inner membrane], tricarboxylic acid transmembrane transporter activity (active unit: SLC25A1)
Where:
  PEP = phosphonatoenolpyruvate
Evidence (PubMed): 11945784, 11946196, 34020084, 7470147, 1252077, 4719206, 4716993, 35728586, 4745729, 34520823
Follows, from another pathway: PCK2 phosphorylates OA to yield PEP
Leads on, in another pathway, to: Enolase dimers (ENO1,2,3) convert PEP to 2PG

Reaction 6: acetate(out) + 2 Na(+)(out) = acetate(in) + 2 Na(+)(in)
Equation: monocarboxylates transported by SLC5A8 [extracellular region] + 2 Na+ [extracellular region] → 2 Na+ [cytosol] + monocarboxylates transported by SLC5A8 [cytosol]
Catalyst: SLC5A8 [plasma membrane], monocarboxylic acid transmembrane transporter activity
Where:
  monocarboxylates transported by SLC5A8 = any of LACT, CH3COO-, BUT, C2H5COO-, PYR, NCA
  LACT = (S)-lactic acid
  CH3COO- = acetic acid
  BUT = butyrate
  C2H5COO- = propionic acid
  PYR = pyruvate
  NCA = nicotinate
Evidence (PubMed): 15090606, 33353981, 14966140
Follows, from another pathway: SLC22A12 exchanges extracellular urate for cytosolic LACT
Leads on, in another pathway, to: NAPRT1 dimer transfers PRIB to NCA to form NAMN; SLC22A12 exchanges extracellular urate for cytosolic LACT

Reaction 7: Proton-coupled sialic acid co-transport
Equation: H+ [lysosomal lumen] + SA [lysosomal lumen] → SA [cytosol] + H+ [cytosol]
Catalyst: SLC17A5 [lysosomal membrane], sialic acid:proton symporter activity
Where:
  SA = N-acetylneuraminate
Evidence (PubMed): 10947946, 11751519, 10581036
Follows, from another pathway: NEU1 hydrolyses Neu5Ac from glycoconjugates
Leads on, in another pathway, to: NPL cleaves Neu5Ac,Neu5Gc to ManNAc,ManNGc and pyruvate

Reaction 8: SLC5A12 cotransports Na+ with LACT, PYR, NCA from extracellular region to cytosol
Equation: LACT, PYR, NCA [extracellular region] + Na+ [extracellular region] → Na+ [cytosol] + LACT, PYR, NCA [cytosol]
Catalyst: SLC5A12 [plasma membrane], organic acid:sodium symporter activity
Where:
  LACT, PYR, NCA = any of LACT, PYR, NCA
Evidence (PubMed): 17692818
Follows, from another pathway: SLC22A12 exchanges extracellular urate for cytosolic LACT
Leads on, in another pathway, to: SLC22A12 exchanges extracellular urate for cytosolic LACT

Participating genes (6): SLC17A5, SLC25A1, SLC25A10, SLC25A11, SLC5A12, SLC5A8

Pathway: Organic anion transport by SLC5/17/25 transporters
Reactome R-BTA-428643

Part of: SLC-mediated transport of organic anions

Evidence (PubMed): 18446519, 12811560